KBase model GCF_001189535.1: Lipopolysaccharide Biosynthesis / Recycling
Organism: Arsenicicoccus sp. oral taxon 190
10 reactions.
The model file names no subsystems; reactions are grouped by the subsystem or pathway that their identifiers have in BiGG, VMH, KEGG or MetaCyc, so a group may be only a fragment of its pathway.

1. LPS heptose kinase I (LPS core synthesis)
   ATP + heptosyl-heptosyl-kdo2-lipidA → ADP + 4 H+ + phospho-heptosyl-heptosyl-kdo2-lipidA  (cytosol)

2. heptosyltransferase III (LPS core synthesis)
   ADP-L-glycero-D-manno-heptose + phospho-heptosyl-heptosyl-kdo2-lipidA → ADP + heptosyl-phospho-heptosyl-heptosyl-kdo2-lipidA  (cytosol)

3. LPS heptose kinase II (LPS core synthesis)
   ATP + heptosyl-phospho-heptosyl-heptosyl-kdo2-lipidA → ADP + H+ + phospho-heptosyl-phospho-heptosyl-heptosyl-kdo2-lipidA  (cytosol)

4. 3-deoxy-D-manno-octulosonic acid transferase III (LPS core biosynthesis)
   CMP-KDO + phospho-heptosyl-phospho-heptosyl-heptosyl-kdo2-lipidA → CMP + H+ + kdo-phospho-heptosyl-phospho-heptosyl-heptosyl-kdo2-lipidA  (cytosol)

5. rhamnosyltransferase I (LPS core biosynthesis)
   4 H+ + dTDP-rhamnose + kdo-phospho-heptosyl-phospho-heptosyl-heptosyl-kdo2-lipidA → dTDP + inner core oligosaccharide lipid A  (cytosol)

6. glucosyltransferase I (LPS core synthesis)
   UDP-glucose + inner core oligosaccharide lipid A → UDP + 4 H+ + glucosyl-inner core oligosaccharide lipid A  (cytosol)

7. galactosyltransferase I (LPS core synthesis)
   UDP-glucose + glucosyl-inner core oligosaccharide lipid A → UDP + galactosyl-glucosyl-inner core oligosaccharide lipid A  (cytosol)

8. glucosyltransferase II (LPS core synthesis)
   UDP-glucose + galactosyl-glucosyl-inner core oligosaccharide lipid A → UDP + glucosyl-galactosyl-glucosyl-inner core oligosaccharide lipid A  (cytosol)

9. glucosyltransferase III (LPS core synthesis)
   UDP-glucose + glucosyl-galactosyl-glucosyl-inner core oligosaccharide lipid A → UDP + glucosyl-glucosyl-galactosyl-glucosyl-inner core oligosaccharide lipid A  (cytosol)

10. heptosyltransferase IV (LPS core synthesis)
   ADP-L-glycero-D-manno-heptose + glucosyl-glucosyl-galactosyl-glucosyl-inner core oligosaccharide lipid A → ADP + core oligosaccharide lipid A  (cytosol)